Organism: Durio zibethinus
Source: MapMan bin assignment (PLAZA 5.0)

Genes assigned to this bin (16):
Duzib052G1099, Duzib068G1218, Duzib084G0854, Duzib138G1898, Duzib150G0084, Duzib150G0649, Duzib150G1502, Duzib168G0759, Duzib168G1980, Duzib187G0692, Duzib187G1639, Duzib205G1753, Duzib248G0389, Duzib251G0258, Duzib251G0540, Duzib268G0379

MapMan bin: Phytohormone action > cytokinin > perception and signal transduction > B-type ARR response activator
Identifier: 11.4.2.4
Parent bin: Phytohormone action > cytokinin > perception and signal transduction
